Glycogen biosynthesis in Dietzia lutea

Class: Glycan biosynthesis. Proteins placed by automatic annotation (unreviewed entries).

Member: glucose-1-phosphate adenylyltransferase (EC 2.7.7.27). Genes: glgC (A6035_09600, A0A2S1R7W2)
  alpha-D-glucose 1-phosphate + ATP + H(+) = ADP-alpha-D-glucose + diphosphate [RHEA:12120]
Member: maltokinase (EC 2.7.1.175). Genes: A6035_03345 (A0A2S1R542)
  D-maltose + ATP = alpha-maltose 1-phosphate + ADP + H(+) [RHEA:31915]
Other members. Genes: glgB (A6035_09320, A0A2S1RC44)
